Pathway: Nucleotide excision repair - Anas platyrhynchos (mallard)
KEGG pathway apla03420
Organism: Anas platyrhynchos (mallard) (Eukaryotes > Animals > Birds > Anseriformes)
The steps and any description are KEGG's general ones. This genome's genes are matched to them by orthology.
Class: Genetic Information Processing > Replication and repair

[Genes]
RBX1 (101796040): LOW QUALITY PROTEIN: E3 ubiquitin-protein ligase RBX1 [K03868; EC 2.3.2.32]
CUL4B (101795785): cullin-4B [K10609]
CUL4A (101797069): cullin-4A isoform X1 [K10609]
DDB1 (101793052): DNA damage-binding protein 1 [K10610]
DDB2 (101791096): DNA damage-binding protein 2 [K10140]
XPC (101796054): DNA repair protein complementing XP-C cells isoform X1 [K10838]
RAD23B (101794851): UV excision repair protein RAD23 homolog B [K10839]
101794531: centrin-2 [K10840]
ERCC8 (101795558): DNA excision repair protein ERCC-8 isoform X5 [K10570]
ERCC6 (101791363): DNA excision repair protein ERCC-6 [K10841]
UVSSA (101790279): UV-stimulated scaffold protein A [K23720]
POLR2A (119715428): LOW QUALITY PROTEIN: DNA-directed RNA polymerase II subunit RPB1 [K03006; EC 2.7.7.6]
POLR2B (101792149): DNA-directed RNA polymerase II subunit RPB2 isoform X1 [K03010; EC 2.7.7.6]
POLR2C (101795720): DNA-directed RNA polymerase II subunit RPB3 [K03011]
POLR2D (101793499): DNA-directed RNA polymerase II subunit RPB4 [K03012]
POLR2E (113845648): DNA-directed RNA polymerases I, II, and III subunit RPABC1 [K03013]
POLR2F (101804077): DNA-directed RNA polymerases I, II, and III subunit RPABC2 [K03014]
POLR2H (119717722): DNA-directed RNA polymerases I, II, and III subunit RPABC3 [K03016]
POLR2L (101794932): DNA-directed RNA polymerases I, II, and III subunit RPABC5 [K03007]
POLR2K (101791485): DNA-directed RNA polymerases I, II, and III subunit RPABC4 [K03009]
POLR2J (101795435): DNA-directed RNA polymerase II subunit RPB11-a [K03008]
CDK7 (101801428): cyclin-dependent kinase 7 isoform X3 [K02202; EC 2.7.11.22, 2.7.11.23]
MNAT1 (101791525): CDK-activating kinase assembly factor MAT1 isoform X2 [K10842]
CCNH (101791436): cyclin-H [K06634]
ERCC3 (101799920): general transcription and DNA repair factor IIH helicase subunit XPB isoform X1 [K10843; EC 5.6.2.4]
GTF2H5 (101801404): general transcription factor IIH subunit 5 [K10845]
GTF2H1 (101798703): general transcription factor IIH subunit 1 [K03141]
GTF2H2 (101792131): general transcription factor IIH subunit 2 [K03142]
GTF2H3 (101799969): general transcription factor IIH subunit 3 isoform X1 [K03143]
ERCC5 (101799732): DNA repair protein complementing XP-G cells isoform X3 [K10846]
XPA (101791272): DNA repair protein complementing XP-A cells [K10847]
RPA1 (101799316): replication protein A 70 kDa DNA-binding subunit [K07466]
RPA2 (101794627): replication protein A 32 kDa subunit [K10739]
RPA3 (101797991): replication protein A 14 kDa subunit [K10740]
ERCC4 (101794451): DNA repair endonuclease XPF [K10848; EC 3.1.-.-]
POLD2 (119715226): LOW QUALITY PROTEIN: DNA polymerase delta subunit 2 [K02328]
POLD3 (101797382): LOW QUALITY PROTEIN: DNA polymerase delta subunit 3 [K03504]
POLE (101790280): DNA polymerase epsilon catalytic subunit A isoform X1 [K02324; EC 2.7.7.7]
113845344: DNA polymerase epsilon catalytic subunit A isoform X1 [K02324; EC 2.7.7.7]
POLE2 (101805197): DNA polymerase epsilon subunit 2 isoform X2 [K02325; EC 2.7.7.7]
POLE3 (101797381): DNA polymerase epsilon subunit 3 [K02326; EC 2.7.7.7]
POLE4 (113845596): DNA polymerase epsilon subunit 4 [K03506; EC 2.7.7.7]
PCNA (119713445): proliferating cell nuclear antigen [K04802]
RFC1 (101791622): replication factor C subunit 1 [K10754]
RFC2 (101790369): replication factor C subunit 2 [K10755]
RFC4 (101798395): replication factor C subunit 4 [K10755]
RFC5 (101794103): replication factor C subunit 5 [K10756]
RFC3 (101798240): replication factor C subunit 3 [K10756]
LIG1 (101796914): DNA ligase 1 isoform X1 [K10747; EC 6.5.1.1, 6.5.1.6, 6.5.1.7]
